MapMan bin: Protein biosynthesis > ribosome biogenesis > large ribosomal subunit (LSU) > LSU proteome > component RPL5
Species: Digitaria exilis
Database: MapMan bin assignment (PLAZA 5.0)
Identifier: 17.1.2.1.3
Parent bin: Protein biosynthesis > ribosome biogenesis > large ribosomal subunit (LSU) > LSU proteome

Genes assigned to this bin (2):
- Dexi5A01G0035340
- Dexi5B01G0035340
